# Ubiquinone and other terpenoid-quinone biosynthesis - Micromonospora maris
KEGG pathway vma00130
Organism: Micromonospora maris (Prokaryotes > Bacteria > Actinomycetota > Micromonospora)
The steps and any description are KEGG's general ones. This genome's genes are matched to them by orthology.
Class: Metabolism > Metabolism of cofactors and vitamins

Ubiquinone (UQ), also called coenzyme Q, and plastoquinone (PQ) are electron carriers in oxidative phosphorylation and photosynthesis, respectively. The quinoid nucleus of ubiquinone is derived from the shikimate pathway; 4-hydroxybenzoate is directly formed from chorismate in bacteria, while it can be formed from either chorismate or tyrosine in yeast. The following biosynthesis of terpenoid moiety involves reactions of prenylation, decarboxylation, and three hydroxylations alternating with three methylations. The order of these reactions are somewhat different between bacteria and yeast. Phylloquinone (vitamin K1), menaquinone (vitamin K2), and tocopherol (vitamin E) are fat-soluble vitamins. Phylloquinone is a compound present in all photosynthetic plants serving as a cofactor for photosystem I-mediated electron transport. Menaquinone is an obligatory component of the electron-transfer pathway in bacteria.

[Menaquinone biosynthesis, futalosine pathway (module M00930, complete in this genome)]
(1) Chorismate => 3-[(1-Carboxyvinyl)oxy]benzoate. Chorismate <=> 3-[(1-Carboxyvinyl)oxy]benzoate + H2O (R10666, EC 4.2.1.151). Catalysed by chorismate dehydratase: VAB18032_06040.
(2) 3-[(1-Carboxyvinyl)oxy]benzoate => 6-Amino-6-deoxyfutalosine. S-Adenosyl-L-methionine + 3-[(1-Carboxyvinyl)oxy]benzoate + H2O <=> 6-Amino-6-deoxyfutalosine + L-Methionine + HCO3- (R10667, EC 2.5.1.120). Catalysed by aminodeoxyfutalosine synthase: VAB18032_05970.
(3) 6-Amino-6-deoxyfutalosine => Futalosine. 6-Amino-6-deoxyfutalosine + H2O <=> Futalosine + Ammonia (R10695, EC 3.5.4.40). Catalysed by aminodeoxyfutalosine deaminase: VAB18032_14465.
(4) Futalosine => Dehypoxanthine futalosine. Futalosine + H2O <=> Dehypoxanthine futalosine + Hypoxanthine (R08587, EC 3.2.2.26). Catalysed by futalosine hydrolase: VAB18032_06575.
(5) Dehypoxanthine futalosine => Cyclic dehypoxanthine futalosine. Dehypoxanthine futalosine + S-Adenosyl-L-methionine <=> Cyclic dehypoxanthine futalosine + 5'-Deoxyadenosine + L-Methionine (R08588, EC 1.21.98.1). Catalysed by cyclic dehypoxanthinyl futalosine synthase: VAB18032_06080.
(6) Cyclic dehypoxanthine futalosine => 1,4-Dihydroxy-6-naphthoate. Cyclic dehypoxanthine futalosine <=> 1,4-Dihydroxy-6-naphthoate + Glycerone (R08589, EC 4.1.99.29). Catalysed by 5,8-dihydroxy-2-naphthoate synthase: VAB18032_06570.

[Ubiquinone biosynthesis, prokaryotes, chorismate (+ polyprenyl-PP) => ubiquinol (module M00117, partly present)]
(1) Chorismate <=> 4-Hydroxybenzoate. Reaction R01302. No gene is listed for this step.
(2) 4-Hydroxybenzoate + all-trans-Polyprenyl diphosphate => 4-Hydroxy-3-polyprenylbenzoate. all-trans-Polyprenyl diphosphate + 4-Hydroxybenzoate <=> 4-Hydroxy-3-polyprenylbenzoate + Diphosphate (R05000, EC 2.5.1.39). Catalysed by 4-hydroxybenzoate polyprenyltransferase: ubiA (VAB18032_05915).
(3) 4-Hydroxy-3-polyprenylbenzoate => 2-Polyprenylphenol. 2-Polyprenylphenol + CO2 <=> 4-Hydroxy-3-polyprenylbenzoate (R04985, EC 4.1.1.98). Catalysed by 4-hydroxy-3-polyprenylbenzoate decarboxylase: VAB18032_05910; flavin prenyltransferase: VAB18032_05925.
(4) 2-Polyprenylphenol => 2-Polyprenyl-6-hydroxyphenol. Reaction R08768. No gene is listed for this step.
(5) 2-Polyprenyl-6-hydroxyphenol => 2-Polyprenyl-6-methoxyphenol. 2-Polyprenyl-6-hydroxyphenol + S-Adenosyl-L-methionine <=> 2-Polyprenyl-6-methoxyphenol + S-Adenosyl-L-homocysteine (R08769, EC 2.1.1.222). Catalysed by 2-polyprenyl-6-hydroxyphenyl methylase / 3-demethylubiquinone-9 3-methyltransferase: VAB18032_02635.
(6) 2-Polyprenyl-6-methoxyphenol => 2-Methoxy-6-all-trans-polyprenyl-1,4-benzoquinol. Reaction R12658. No gene is listed for this step.
(7) 2-Methoxy-6-all-trans-polyprenyl-1,4-benzoquinol => 5-Methoxy-2-methyl-3-(all-trans-polyprenyl)benzene-1,4-diol. S-Adenosyl-L-methionine + 2-Methoxy-6-all-trans-polyprenyl-1,4-benzoquinol <=> S-Adenosyl-L-homocysteine + 5-Methoxy-2-methyl-3-(all-trans-polyprenyl)benzene-1,4-diol (R09737, EC 2.1.1.201). Catalysed by demethylmenaquinone methyltransferase / 2-methoxy-6-polyprenyl-1,4-benzoquinol methylase: VAB18032_06090.
(8) 5-Methoxy-2-methyl-3-(all-trans-polyprenyl)benzene-1,4-diol => 3-Demethylubiquinol. Reaction R12067. No gene is listed for this step.
(9) 3-Demethylubiquinol => Ubiquinol. S-Adenosyl-L-methionine + 3-Demethylubiquinol <=> S-Adenosyl-L-homocysteine + Ubiquinol (R12657, EC 2.1.1.64). Catalysed by 2-polyprenyl-6-hydroxyphenyl methylase / 3-demethylubiquinone-9 3-methyltransferase: VAB18032_02635.

[Further reactions]
- 1,4-Dihydroxy-2-naphthoyl-CoA => 1,4-Dihydroxy-2-naphthoate. 1,4-Dihydroxy-2-naphthoyl-CoA + H2O <=> 1,4-Dihydroxy-2-naphthoate + CoA (R07262, EC 3.1.2.28). Catalysed by 1,4-dihydroxy-2-naphthoyl-CoA hydrolase: VAB18032_15330.
- Demethylmenaquinol => Menaquinol. Demethylmenaquinol + S-Adenosyl-L-methionine <=> Menaquinol + S-Adenosyl-L-homocysteine (R09736, EC 2.1.1.163). Catalysed by demethylmenaquinone methyltransferase / 2-methoxy-6-polyprenyl-1,4-benzoquinol methylase: VAB18032_06090.
- Phylloquinone => Phylloquinol. Phylloquinone + NADH + H+ <=> Phylloquinol + NAD+ (R03816, EC 1.6.5.2). Catalysed by NAD(P)H dehydrogenase (quinone): VAB18032_25135.
- Menaquinone => Menaquinol. Menaquinone + H+ + NADH <=> Menaquinol + NAD+ (R02964, EC 1.6.5.2). Catalysed by NAD(P)H dehydrogenase (quinone): VAB18032_25135.
- 3-(4-Hydroxyphenyl)pyruvate => Homogentisate. 3-(4-Hydroxyphenyl)pyruvate + Oxygen <=> Homogentisate + CO2 (R02521, EC 1.13.11.27). Catalysed by 4-hydroxyphenylpyruvate dioxygenase: VAB18032_02550.
- 2-Polyprenyl-6-methoxy-1,4-benzoquinone + S-Adenosyl-L-methionine <=> 2-Polyprenyl-3-methyl-6-methoxy-1,4-benzoquinone + S-Adenosyl-L-homocysteine (R08774). Catalysed by demethylmenaquinone methyltransferase / 2-methoxy-6-polyprenyl-1,4-benzoquinol methylase: VAB18032_06090.

[Compounds on the reference map, across all species]
L-Tyrosine; 4-Hydroxybenzoate; p-Coumaroyl-CoA; Chorismate; Geranyl diphosphate; Geranylgeranyl diphosphate; Ubiquinol; Ubiquinone; trans-Cinnamate; Homogentisate; 4-Coumarate; Menaquinone; Isochorismate; 3-(4-Hydroxyphenyl)pyruvate; Phylloquinone; alpha-Tocopherol; gamma-Tocopherol; 2-Succinylbenzoate; 4-Hydroxybenzoyl-CoA; 2-Succinylbenzoyl-CoA; Phylloquinol; 1,4-Dihydroxy-2-naphthoate; (R)-3-(4-Hydroxyphenyl)lactate; 4-(beta-D-Glucosyloxy)benzoate; all-trans-Nonaprenyl diphosphate; Phytyl diphosphate; 2-Polyprenylphenol; (1R,6R)-6-Hydroxy-2-succinylcyclohexa-2,4-diene-1-carboxylate; Menaquinol; all-trans-Polyprenyl diphosphate; 4-Hydroxy-3-polyprenylbenzoate; Vitamin K1 epoxide; Spirodilactone; Geranylhydroquinone; 2-Phytyl-1,4-naphthoquinone; delta-Tocopherol; beta-Tocopherol; alpha-Tocotrienol; beta-Tocotrienol; gamma-Tocotrienol; delta-Tocotrienol; 1,4-Dihydroxy-2-naphthoyl-CoA; 2-Methyl-6-phytylquinol; 2,3-Dimethyl-5-phytylquinol; 2-Succinyl-5-enolpyruvyl-6-hydroxy-3-cyclohexene-1-carboxylate; Plastoquinol-9; Futalosine; Dehypoxanthine futalosine; Cyclic dehypoxanthine futalosine; 1,4-Dihydroxy-6-naphthoate; Shikonin; 2-Polyprenyl-6-hydroxyphenol; 2-Polyprenyl-6-methoxyphenol; 3,4-Dihydroxy-5-polyprenylbenzoate; 3-Methoxy-4-hydroxy-5-polyprenylbenzoate; 2-Polyprenyl-3-methyl-6-methoxy-1,4-benzoquinone; 2-Polyprenyl-3-methyl-5-hydroxy-6-methoxy-1,4-benzoquinone; 2-Methyl-6-solanyl-1,4-benzoquinol; Geranyl-hydroxybenzoate; 3''-Hydroxy-geranylhydroquinone; Deoxyshikonin; Dihydroechinofuran; Dihydroshikonofuran; Demethylmenaquinol; 2-Methoxy-6-all-trans-polyprenyl-1,4-benzoquinol; 5-Methoxy-2-methyl-3-(all-trans-polyprenyl)benzene-1,4-diol; 2,3-Epoxymenaquinone; 6-Geranylgeranyl-2-methylbenzene-1,4-diol; 6-Geranylgeranyl-2,3-dimethylbenzene-1,4-diol; 3-[(1-Carboxyvinyl)oxy]benzoate; 6-Amino-6-deoxyfutalosine; Demethylphylloquinol; 3-Demethylubiquinol; 2-Carboxy-1,4-naphthoquinone

[Modules complete in this genome]
- Menaquinone biosynthesis, futalosine pathway (M00930)

[Related pathways]
- Oxidative phosphorylation; Phenylalanine, tyrosine and tryptophan biosynthesis; Terpenoid backbone biosynthesis
